Organism: Rattus norvegicus (translated from human by orthology)

Regulation collected from pathway and interaction resources:
1. Myc (Myc proto-oncogene protein) activates [this gene product] [SPIKE; PMID 17093053]
2. A0A0G2JSI8 regulates transcription of [this gene product] [HTRIdb; PMID 20610535]
3. Binding partners, no direction known: A0A0G2JUH9 [HuRI, IntAct; PMID 25416956, 31515488]; A0A8I5ZYG7 [HINT, HuRI; PMID 26871637]

Target: Ammecr1
Identifier: D3ZBY1